UDP-alpha-D-xylose biosynthesis in Megalodesulfovibrio gigas DSM 1382 = ATCC 19364

Class: Nucleotide-sugar biosynthesis. Proteins placed by automatic annotation (unreviewed entries).

Other members. Genes: DGI_2302 (T2GD76)
